One subsystem of Hypericibacter-adhaerens (paromita98/RECONSTRUCTION-OF-GENOME-SCALE-METABOLIC-MODEL), a genome-scale metabolic model of Hypericibacter adhaerens: 7 reactions and 9 genes.

reaction | equation | compartment | EC | gene rule | PMID
L-Cysteine hydrogen-sulfide-lyase (deaminating; pyruvate-forming) | H2O + L-Cysteine => H+ + Pyruvate + NH3 + H2S | cytosol | 4.4.1.1, 4.2.1.15 | NZ_CP042582_1_2001682_2000567 or NZ_CP042582_1_2053020_2051755 or NZ_CP042582_1_2345507_2344350 or NZ_CP042582_1_3045948_3047219 or NZ_CP042582_1_3414638_3413553 or NZ_CP042582_1_4412804_4411545 or NZ_CP042582_1_4787414_4786149 or NZ_CP042582_1_4916382_4915231 | -
L-Cystine L-Cysteine-lyase (deaminating) | H2O + L-Cystine <=> Pyruvate + NH3 + Thiocysteine | cytosol | 4.4.1.1, 4.2.1.15 | NZ_CP042582_1_2001682_2000567 or NZ_CP042582_1_2053020_2051755 or NZ_CP042582_1_2345507_2344350 or NZ_CP042582_1_3045948_3047219 or NZ_CP042582_1_3414638_3413553 or NZ_CP042582_1_4412804_4411545 or NZ_CP042582_1_4787414_4786149 or NZ_CP042582_1_4916382_4915231 | -
Cystathionine L-homocysteine-lyase (deaminating) | H2O + Cystathionine => Pyruvate + NH3 + Homocysteine | cytosol | 4.4.1.13, 4.4.1.6, 4.4.1.8 | NZ_CP042582_1_2762627_2763820 | -
Selenocystathionine L-homocysteine-lyase (deaminating) | H2O + Selenocystathionine => Pyruvate + NH3 + Selenohomocysteine | cytosol | 4.4.1.13, 4.4.1.6, 4.4.1.8 | NZ_CP042582_1_2762627_2763820 | -
S-Alkyl-L-cysteine alkylthiol-lyase (deaminating) | H2O + H+ + S-Alkyl-L-cysteine => Pyruvate + NH3 + Alkyl thiol | cytosol | 4.4.1.13, 4.4.1.6, 4.4.1.8 | NZ_CP042582_1_2762627_2763820 | -
RS-CH2-CH(NH3+)COO- thiol-lyase (deaminating) | H2O + H+ + S-Aryl-L-cysteine => Pyruvate + NH3 + RSH | cytosol | 4.4.1.13, 4.4.1.6, 4.4.1.8 | NZ_CP042582_1_2762627_2763820 | -
L-cystathionine L-homocysteine-lyase (deaminating; pyruvate-forming) | H2O + (2R)-2-azaniumyl-4-{[(2R)-2-azaniumyl-2-carboxylatoethyl]sulfanyl}butanoate => Pyruvate + NH3 + Homocysteine | cytosol | 4.4.1.13, 4.4.1.6, 4.4.1.8 | NZ_CP042582_1_2762627_2763820 | -

Subsystem: glucosinolate biosynthesis from dihomomethionine